Lipoprotein biosynthesis (signal peptide cleavage) in Agrobacterium tomkonis CFBP 6623

Class: Protein modification. Proteins placed by automatic annotation (unreviewed entries).

Other members. Genes: lspA (AGR3A_Cc420338, A0A1S7QFH1), lspA (AGR3A_pa70079, A0A1S7SBP5)
